Vancomycin resistance - Microbacterium wangchenii
KEGG pathway mwa01502
Organism: Microbacterium wangchenii (Prokaryotes > Bacteria > Actinomycetota > Microbacterium)
Projected from a reference pathway through KEGG orthologs, so not all of it need apply to this organism.
Class: Human Diseases > Drug resistance: antimicrobial

[Interactions and regulation (reference wiring, genes placed by orthology)]
Vancomycin is linked to E4K62_07335 [vanSAc] (relation type not given).
E4K62_07335 [vanSAc] activates E4K62_07340 [vanRAc] by phosphorylation.
E4K62_07340 [vanRAc] induces expression of E4K62_00730 [vanY]/E4K62_07345 [vanY].

[Genes]
E4K62_07335: HAMP domain-containing histidine kinase [K18351; EC 2.7.13.3]
E4K62_07340: response regulator transcription factor [K18352]
E4K62_10385: D-alanine--D-alanine ligase [K01921; EC 6.3.2.4]
alr (E4K62_03395): alanine racemase [K01775; EC 5.1.1.1]
E4K62_09025: alanine racemase [K01775; EC 5.1.1.1]
E4K62_09030: alanine racemase [K01775; EC 5.1.1.1]
E4K62_07000: UDP-N-acetylmuramoyl-tripeptide--D-alanyl-D-alanine ligase [K01929; EC 6.3.2.10]
E4K62_07005: phospho-N-acetylmuramoyl-pentapeptide-transferase [K01000; EC 2.7.8.13]
E4K62_07020: UDP-N-acetylglucosamine--N-acetylmuramyl-(pentapeptide) pyrophosphoryl-undecaprenol N-acetylglucosamine transferase [K02563; EC 2.4.1.227]
E4K62_00730: D-alanyl-D-alanine carboxypeptidase family protein [K07260; EC 3.4.17.14]
E4K62_07345: D-alanyl-D-alanine carboxypeptidase [K07260; EC 3.4.17.14]
